L-histidine biosynthesis in Ureibacillus sinduriensis BLB-1 = JCM 15800

Class: Amino-acid biosynthesis. Proteins placed by automatic annotation (unreviewed entries).

Sub-pathway: L-histidine from 5-phospho-alpha-D-ribose 1-diphosphate
Step 1 of 9: ATP phosphoribosyltransferase (EC 2.4.2.17). Genes: hisG (CD33_09910, A0A0A3HZM7)
  1-(5-phospho-beta-D-ribosyl)-ATP + diphosphate = 5-phospho-alpha-D-ribose 1-diphosphate + ATP [RHEA:18473]
Step 3 of 9: phosphoribosyl-AMP cyclohydrolase (EC 3.5.4.19); phosphoribosyl-ATP diphosphatase (EC 3.6.1.31). Genes: hisI (CD33_09935, A0A0A3HZM9)
  1-(5-phospho-beta-D-ribosyl)-5'-AMP + H2O = 1-(5-phospho-beta-D-ribosyl)-5-[(5-phospho-beta-D-ribosylamino)methylideneamino]imidazole-4-carboxamide [RHEA:20049]
  1-(5-phospho-beta-D-ribosyl)-ATP + H2O = 1-(5-phospho-beta-D-ribosyl)-5'-AMP + diphosphate + H(+) [RHEA:22828]
Step 5 of 9: imidazole glycerol-phosphate synthase (EC 4.3.2.10). Genes: hisF (CD33_09930, A0A0A3ILW1)
  5-[(5-phospho-1-deoxy-D-ribulos-1-ylimino)methylamino]-1-(5-phospho-beta-D-ribosyl)imidazole-4-carboxamide + L-glutamine = D-erythro-1-(imidazol-4-yl)glycerol 3-phosphate + 5-amino-1-(5-phospho-beta-D-ribosyl)imidazole-4-carboxamide + L-glutamate + H(+) [RHEA:24793]
Step 5 of 9: imidazole glycerol-phosphate synthase (EC 4.3.2.10); glutaminase (EC 3.5.1.2). Genes: hisH (CD33_09925, A0A0A3HTD2)
  5-[(5-phospho-1-deoxy-D-ribulos-1-ylimino)methylamino]-1-(5-phospho-beta-D-ribosyl)imidazole-4-carboxamide + L-glutamine = D-erythro-1-(imidazol-4-yl)glycerol 3-phosphate + 5-amino-1-(5-phospho-beta-D-ribosyl)imidazole-4-carboxamide + L-glutamate + H(+) [RHEA:24793]
  L-glutamine + H2O = L-glutamate + NH4(+) [RHEA:15889]
Step 6 of 9: imidazoleglycerol-phosphate dehydratase (EC 4.2.1.19). Genes: hisB (CD33_09920, A0A0A3HX87)
  D-erythro-1-(imidazol-4-yl)glycerol 3-phosphate = 3-(imidazol-4-yl)-2-oxopropyl phosphate + H2O [RHEA:11040]
Step 7 of 9: histidinol-phosphate transaminase (EC 2.6.1.9). Genes: hisC (CD33_19320, A0A0A3HP26)
  L-histidinol phosphate + 2-oxoglutarate = 3-(imidazol-4-yl)-2-oxopropyl phosphate + L-glutamate [RHEA:23744]
Step 8 of 9: histidinol-phosphatase (EC 3.1.3.15). Genes: CD33_04785 (A0A0A3HVX8)
  L-histidinol phosphate + H2O = L-histidinol + phosphate [RHEA:14465]
Step 9 of 9: histidinol dehydrogenase (EC 1.1.1.23). Genes: hisD (CD33_09915, A0A0A3HTS3)
  L-histidinol + 2 NAD(+) + H2O = L-histidine + 2 NADH + 3 H(+) [RHEA:20641]

Not placed at a step:
Other members. Genes: hisZ (CD33_09905, A0A0A3ILV9)
